DUMP biosynthesis in Varanus komodoensis

Class: Pyrimidine metabolism. Proteins placed by automatic annotation (unreviewed entries).

Sub-pathway: dUMP from dCTP (dUTP route)
Step 2 of 2: dUTP diphosphatase (EC 3.6.1.23). Genes: DUT (A0A8D2IY85)
  dUTP + H2O = dUMP + diphosphate + H(+) [RHEA:10248]
